RNA processing > RNA modification > mRNA polyadenylation > Cleavage Factor II (CF-IIm) complex > component Pcf11
Physcomitrium patens, MapMan bin assignment (MapMan store resource 542)

Identifier: 16.2.2.5.2
Parent bin: RNA processing > RNA modification > mRNA polyadenylation > Cleavage Factor II (CF-IIm) complex

Genes assigned to this bin (2):
- pp3c16_6360v3.1
- pp3c16_6390v3.1
